Peroxisome - Corynebacterium anserum
KEGG pathway cans04146
Organism: Corynebacterium anserum (Prokaryotes > Bacteria > Actinomycetota > Corynebacterium)
Projected from a reference pathway through KEGG orthologs, so not all of it need apply to this organism.
Class: Cellular Processes > Transport and catabolism

Genes
* GP473_08585: CoA transferase [K01796; EC 5.1.99.4]
* GP473_08540: acyl-CoA oxidase [K00232; EC 1.3.3.6]
* GP473_02900: AMP-binding protein [K01897; EC 6.2.1.3]
* GP473_08320: AMP-binding protein [K01897; EC 6.2.1.3]
* GP473_09025: AMP-binding protein [K01897; EC 6.2.1.3]
* GP473_07610: FAD-binding protein [K00803; EC 2.5.1.26]
* GP473_07440: NADP-dependent isocitrate dehydrogenase [K00031; EC 1.1.1.42]
* GP473_08755: catalase [K03781; EC 1.11.1.6]
* GP473_00500: superoxide dismutase [K04564; EC 1.15.1.1]
